Fatty acid biosynthesis in Tilletiaria anomala UBC 951

Class: Lipid metabolism. Proteins placed by automatic annotation (unreviewed entries).

Member: very-long-chain (3R)-3-hydroxyacyl-CoA dehydratase (EC 4.2.1.134). Genes: K437DRAFT_239176 (A0A066VMY0)
  a very-long-chain (3R)-3-hydroxyacyl-CoA = a very-long-chain (2E)-enoyl-CoA + H2O [RHEA:45812]
Member: very-long-chain 3-oxoacyl-CoA reductase (EC 1.1.1.330). Genes: K437DRAFT_233725 (A0A066W7J7)
  a very-long-chain (3R)-3-hydroxyacyl-CoA + NADP(+) = a very-long-chain 3-oxoacyl-CoA + NADPH + H(+) [RHEA:48680]
